# Cell cycle organisation > cytokinesis > preprophase microtubule organization > microtubule-based motor protein (Kinesin-14)

Organism: Populus trichocarpa
Source: MapMan bin assignment (PLAZA 5.0)

Genes assigned to this bin (4):
- LOC7470919 (kinesin-like protein KIN-14N)
- LOC7490774 (kinesin-like protein KIN-14C)
- LOC18095887 (kinesin-like protein KIN-14N)
- LOC7495299 (kinesin-like protein KIN-14C)

Identifier: 13.4.1.6
Parent bin: Cell cycle organisation > cytokinesis > preprophase microtubule organization
